Organism: Adonisia turfae CCMR0081. Proteins placed by automatic annotation (unreviewed entries).

Sub-pathway: heme O from protoheme
Step 1 of 1: heme o synthase (EC 2.5.1.141). Genes: ctaB (DXZ20_02175, A0A6M0RE40)
  heme b + (2E,6E)-farnesyl diphosphate + H2O = Fe(II)-heme o + diphosphate [RHEA:28070]

Pathway: heme O biosynthesis (porphyrin-containing compound metabolism) in Adonisia turfae CCMR0081.
